Hypericibacter-adhaerens (paromita98/RECONSTRUCTION-OF-GENOME-SCALE-METABOLIC-MODEL): PWY1ZNC-1
Organism: Hypericibacter adhaerens
7 reactions and 3 genes.

1. ATP:sulfate adenylyltransferase (rxn00379_c0), EC 2.7.7.4
   ATP + Sulfate <=> PPi + APS  (cytosol)
   Genes: NZ_CP042582_1_3098062_3096227 and NZ_CP042582_1_3098901_3098113
   KEGG R00529; MetaNetX MNXR104240

2. ATP:adenylylsulfate 3'-phosphotransferase (rxn00361_c0), EC 2.7.1.25
   ATP + APS => H+ + ADP + 3-phosphoadenylylsulfate  (cytosol)
   Genes: NZ_CP042582_1_3098062_3096218
   KEGG R00509; MetaNetX MNXR95159

3. adenosine 3',5'-bisphosphate,sulfite:oxidized-thioredoxin oxidoreductase (3'-phosphoadenosine-5'-phosphosulfate -forming) (rxn05239_c0), EC 1.8.4.8
   3-phosphoadenylylsulfate + trdrd => H+ + Adenosine 3-5-bisphosphate + Sulfite + trdox  (cytosol)
   KEGG R02021; MetaNetX MNXR102376

4. sulphite reductase (rxn05902_c0), EC 1.8.7.1
   6 H+ + Sulfite + 6 Reducedferredoxin => 3 H2O + H2S + 6 Oxidizedferredoxin  (cytosol)

5. phosphoadenylyl-sulfate reductase (glutaredoxin) (rxn09069_c0), EC 1.8.4.8
   3-phosphoadenylylsulfate + glutaredoxin (reduced) => H+ + Adenosine 3-5-bisphosphate + Sulfite + glutaredoxin (oxidized)  (cytosol)

6. ATP:selenate adenylyltransferase (rxn03373_c0), EC 2.7.7.4
   ATP + Selenate => PPi + H+ + Adenylylselenate  (cytosol)
   Genes: NZ_CP042582_1_3098062_3096227 and NZ_CP042582_1_3098901_3098113
   KEGG R04929; MetaNetX MNXR109227

7. ATP:adenylylsulfate 3'-phosphotransferase (rxn03372_c0), EC 2.7.1.25
   ATP + Adenylylselenate => H+ + ADP + 3'-Phosphoadenylylselenate  (cytosol)
   Genes: NZ_CP042582_1_3098062_3096218
   KEGG R04928; MetaNetX MNXR109226

Genes: NZ_CP042582_1_3098062_3096218, NZ_CP042582_1_3098062_3096227, NZ_CP042582_1_3098901_3098113